Organism: Kytococcus sedentarius DSM 20547. Proteins placed by automatic annotation (unreviewed entries).

Sub-pathway: glycine from L-serine
Step 1 of 1: glycine hydroxymethyltransferase (EC 2.1.2.1). Genes: glyA (Ksed_18300, C7NJQ2)
  (6R)-5,10-methylene-5,6,7,8-tetrahydrofolate + glycine + H2O = (6S)-5,6,7,8-tetrahydrofolate + L-serine [RHEA:15481]

Pathway: glycine biosynthesis (amino-acid biosynthesis) in Kytococcus sedentarius DSM 20547.
